Organism: Nocardioides daedukensis. Proteins placed by automatic annotation (unreviewed entries).

Sub-pathway: acetyl-CoA from acetate
Step 1 of 2: acetate kinase (EC 2.7.2.1). Genes: ackA (BJ980_001509, A0A7Y9UQG5)
  acetate + ATP = acetyl phosphate + ADP [RHEA:11352]
Step 2 of 2: phosphate acetyltransferase (EC 2.3.1.8). Genes: BJ980_001508 (A0A7Y9RYH6)
  acetyl-CoA + phosphate = acetyl phosphate + CoA [RHEA:19521]

Pathway: acetyl-CoA biosynthesis (metabolic intermediate biosynthesis) in Nocardioides daedukensis.
